Reactive oxygen species (ROS) homeostasis

Organism: Brachypodium distachyon
Source: Plant Reactome R-BDI-9607141

Inferred computationally, by protein orthology, from the curated rice pathway; names of forms and residue numbers follow that pathway's proteins.

Part of: Detoxification; Root angle formation: elongation and curvature response
Child pathways:
- Generation of superoxide radicals
- Removal of superoxide radicals

Participating genes (sub-pathways included) (14): LOC100825602, LOC100826475, LOC100827423, LOC100829221, LOC100830349, LOC100831056, LOC100838031, LOC100838250, LOC100839539, LOC100840092, LOC100841738, LOC100841946, LOC100843653, LOC100844460
Oryza sativa Japonica Group genes: CPK13, CPK5, RBOHE, RBOHF